Organism: Dokdonella koreensis DS-123, genome GCF_001632775.1 (Gammaproteobacteria); 5 of 10 orthologous groups of one pathway present.

- AcoB, Pyruvate/2-oxoglutarate/acetoin dehydrogenase complex, dehydrogenase (E1) component, beta subunit (COG0022; EC 1.2.4.1): I596_RS04040 (WP_067644551.1, 326 aa), I596_RS15125 (WP_067649773.1, 759 aa)
  N(6)-[(R)-lipoyl]-L-lysyl-[protein] + pyruvate + H(+) = N(6)-[(R)-S(8)-acetyldihydrolipoyl]-L-lysyl-[protein] + CO2
- AceF, Pyruvate/2-oxoglutarate dehydrogenase complex, dihydrolipoamide acyltransferase (E2) component (COG0508; EC 2.3.1.12): I596_RS04035 (WP_067644548.1, 470 aa), I596_RS06595 (WP_067645684.1, 467 aa), I596_RS06610 (WP_067645690.1, 597 aa), I596_RS14680 (WP_067649524.1, 405 aa)
  N(6)-[(R)-dihydrolipoyl]-L-lysyl-[protein] + acetyl-CoA = N(6)-[(R)-S(8)-acetyldihydrolipoyl]-L-lysyl-[protein] + CoA
- PorG, Pyruvate:ferredoxin oxidoreductase or related 2-oxoacid:ferredoxin oxidoreductase, gamma subunit (COG1014; EC 1.2.7.1): I596_RS10685 (WP_067647538.1, 1189 aa)
  2 oxidized [2Fe-2S]-[ferredoxin] + pyruvate + CoA = 2 reduced [2Fe-2S]-[ferredoxin] + acetyl-CoA + CO2 + H(+)
- AcoA, TPP-dependent pyruvate or acetoin dehydrogenase subunit alpha (COG1071; EC 1.2.4.1): I596_RS04045 (WP_067644553.1, 358 aa), I596_RS15125 (WP_067649773.1, 759 aa)
  N(6)-[(R)-lipoyl]-L-lysyl-[protein] + pyruvate + H(+) = N(6)-[(R)-S(8)-acetyldihydrolipoyl]-L-lysyl-[protein] + CO2
- AceE, Pyruvate dehydrogenase complex, dehydrogenase (E1) component (COG2609; EC 1.2.4.1): I596_RS13845 (WP_067649129.1, 907 aa)
  N(6)-[(R)-lipoyl]-L-lysyl-[protein] + pyruvate + H(+) = N(6)-[(R)-S(8)-acetyldihydrolipoyl]-L-lysyl-[protein] + CO2
Not found in this genome: PorA (COG0674), PorB (COG1013), PorD (COG1144), PflD (COG1882), PDC1 (COG3961)

Pathway or system: Pyruvate oxidation.
